L-valine biosynthesis in Salmonella enterica subsp. enterica serovar Typhimurium str. SL1344

Class: Amino-acid biosynthesis. Proteins placed by automatic annotation (unreviewed entries).

Sub-pathway: L-valine from pyruvate
Step 1 of 4: acetolactate synthase (EC 2.2.1.6). Genes: ilvH (SL1344_0117, A0A0H3N7Y4), ilvI (SL1344_0116, A0A0H3NCQ2), ilvN (SL1344_3761, A0A0H3NHK8), ilvG (SL1344_3861, A0A0H3NHT1), ilvB (SL1344_3762, A0A0H3NTZ1)
  2 pyruvate + H(+) = (2S)-2-acetolactate + CO2 [RHEA:25249]
Step 2 of 4: ketol-acid reductoisomerase (NADP(+)) (EC 1.1.1.86); ketol-acid reductoisomerase [NAD(P)(+)] (EC 1.1.1.383). Genes: ilvC (SL1344_3869, A0A0H3NUB6)
  (2R)-2,3-dihydroxy-3-methylbutanoate + NADP(+) = (2S)-2-acetolactate + NADPH + H(+) [RHEA:22068]
  (2R,3R)-2,3-dihydroxy-3-methylpentanoate + NADP(+) = (S)-2-ethyl-2-hydroxy-3-oxobutanoate + NADPH + H(+) [RHEA:13493]
Step 3 of 4: dihydroxy-acid dehydratase (EC 4.2.1.9). Genes: ilvD (SL1344_3864, A0A0H3NUA7)
  (2R)-2,3-dihydroxy-3-methylbutanoate = 3-methyl-2-oxobutanoate + H2O [RHEA:24809]
  (2R,3R)-2,3-dihydroxy-3-methylpentanoate = (S)-3-methyl-2-oxopentanoate + H2O [RHEA:27694]
Step 4 of 4: branched-chain-amino-acid transaminase (EC 2.6.1.42). Genes: ilvE (SL1344_3863, A0A0H3NHS8)
  L-leucine + 2-oxoglutarate = 4-methyl-2-oxopentanoate + L-glutamate [RHEA:18321]
  L-valine + 2-oxoglutarate = 3-methyl-2-oxobutanoate + L-glutamate [RHEA:24813]
  L-isoleucine + 2-oxoglutarate = (S)-3-methyl-2-oxopentanoate + L-glutamate [RHEA:24801]
